A KEGG organism pathway
Organism: Leucobacter denitrificans (Prokaryotes > Bacteria > Actinomycetota > Leucobacter)
Derived from the reference map by orthology, which does not show that the pathway is active here.

Reactions
  L-Tyrosine <=> 3-(4-Hydroxyphenyl)pyruvate. L-Tyrosine + 2-Oxoglutarate <=> 3-(4-Hydroxyphenyl)pyruvate + L-Glutamate (R00734, EC 2.6.1.1, 2.6.1.9). Catalysed by aspartate aminotransferase: H9L06_09265; histidinol-phosphate aminotransferase: H9L06_00135, hisC (H9L06_08230).
  3-Fumarylpyruvate => Pyruvate + Fumarate. 3-Fumarylpyruvate + H2O <=> Fumarate + Pyruvate (R01085, EC 3.7.1.5). Catalysed by acylpyruvate hydrolase: H9L06_07555.
  Succinate semialdehyde => Succinate. Succinate semialdehyde + NAD+ + H2O <=> Succinate + NADH + H+ (R00713, EC 1.2.1.16). Catalysed by succinate-semialdehyde dehydrogenase / glutarate-semialdehyde dehydrogenase: H9L06_00825, H9L06_01275, H9L06_03525, H9L06_03820.
  Succinate semialdehyde => Succinate. Succinate semialdehyde + NADP+ + H2O <=> Succinate + NADPH + H+ (R00714, EC 1.2.1.16, 1.2.1.79). Catalysed by succinate-semialdehyde dehydrogenase / glutarate-semialdehyde dehydrogenase: H9L06_00825, H9L06_01275, H9L06_03525, H9L06_03820.
  3,4-Dihydroxyphenylethyleneglycol <=> 3,4-Dihydroxymandelaldehyde. 3,4-Dihydroxyphenylethyleneglycol + NAD+ <=> 3,4-Dihydroxymandelaldehyde + NADH + H+ (R04880, EC 1.1.1.1). Catalysed by alcohol dehydrogenase, propanol-preferring: H9L06_03830, H9L06_07300.

This pathway is Tyrosine metabolism - Leucobacter denitrificans.
KEGG pathway ldn00350
Class: Metabolism > Amino acid metabolism
